Organism: Olea europaea var. sylvestris
Source: Oeuropaea_sylvestrisCyc enzyme list, placed on PMN pathways by enzyme name (computationally predicted pathway/genome database)

Steps:
1. UDP-α-D-xylose + a (1→4)-β-D-xylan => UDP + a (1→4)-β-D-xylan (EC 2.4.2.24)
   enzyme: alpha-xylosyltransferase, encoded by Oeu031082.1, Oeu014792.2, Oeu038977.1, Oeu026865.1, Oeu013240.1, Oeu048315.1, Oeu008643.1, Oeu023590.1, Oeu001189.1, Oeu017084.1, Oeu016501.1, Oeu036362.1, Oeu018830.1, Oeu031705.2, Oeu009828.1, Oeu057711.1, Oeu031701.1, Oeu028663.1, Oeu043873.1
2. UDP-α-D-glucuronate + a (1→4)-β-D-xylan => a glucuronoxylan + UDP (EC 2.4.1)
   no enzyme is linked to this step in the database
3. UDP-β-L-arabinopyranose + a (1→4)-β-D-xylan => an arabinoxylan + UDP (EC 2.4.2)
   no enzyme is linked to this step in the database
   follows step 1

Genes (19): Oeu031082.1, Oeu014792.2, Oeu038977.1, Oeu026865.1, Oeu013240.1, Oeu048315.1, Oeu008643.1, Oeu023590.1, Oeu001189.1, Oeu017084.1, Oeu016501.1, Oeu036362.1, Oeu018830.1, Oeu031705.2, Oeu009828.1, Oeu057711.1, Oeu031701.1, Oeu028663.1, Oeu043873.1

This is the pathway xylan biosynthesis

Identifier: PWY-5800
Pathway class: Secondary Cell Wall
Linked pathways: UDP-α-D-xylose -> UDP-α-D-xylose biosynthesis
Evidence in the reference record: experimental
References: PMID 17944810

Summary (from the reference record of this pathway):
Xylans are a major group of hemicellulose present in the plant cell wall especially in the secondary cell wall and considered to be the second most abundant biopolymer in the plant kingdom. They consist of an β-(1- 4) linked D-xylosyl back bone partially substituted on C2 or C3 position with α- linked L-arabinose or acetyl esters or 4-O-methyl D-glucuronate or D-glucuronate. The ratio and type of substitution vary from plant to plant and even between cell types with in the same plant. While the primary cell walls of dicot plants have α-D-glucuronate (GlcA) and/or 4-O-methyl-α-D-glucuronate (4-O-Me-GlcA) residues as at O-2 of one out of every 6 to 12 xylosyl residue, the xylans in primary walls of grasses have abundant α-L-arabinofuranosyl side chains attached through (1-3) and (1-2) linkages and have only a small amount of glucuronosyl side chains[PMID 11469588].
